Glutamine biosynthesis in Conexibacter woesei DSM 14684

Genome GCF_000025265.1 (Actinomycetota); 6 of 6 orthologous groups present.

- GdhA, Glutamate dehydrogenase (COG0334; EC 1.4.1.2;EC 1.4.1.4): CWOE_RS03130 (WP_012932114.1, 547 aa), CWOE_RS03510 (WP_012932189.1, 421 aa), CWOE_RS07720 (WP_012933024.1, 349 aa), CWOE_RS11205 (WP_012933723.1, 359 aa), CWOE_RS20525 (WP_012935557.1, 527 aa), CWOE_RS22000 (WP_012935849.1, 354 aa), CWOE_RS22100 (WP_012935869.1, 357 aa), CWOE_RS28175 (WP_012937065.1, 363 aa)
  L-glutamate + NAD(+) + H2O = 2-oxoglutarate + NH4(+) + NADH + H(+); L-glutamate + NADP(+) + H2O = 2-oxoglutarate + NH4(+) + NADPH + H(+)
- GlnA, Glutamine synthetase (COG0174; EC 6.3.1.2): CWOE_RS02240 (WP_041731325.1, 482 aa), CWOE_RS21290 (WP_012935707.1, 446 aa), CWOE_RS22110 (WP_012935871.1, 461 aa), CWOE_RS22160 (WP_236262138.1, 417 aa)
  L-glutamate + NH4(+) + ATP = L-glutamine + ADP + phosphate + H(+)
- GltB1, Glutamate synthase domain 1 (COG0067; EC 1.4.1.13): CWOE_RS09065 (WP_012933294.1, 1509 aa)
  2 L-glutamate + NADP(+) = L-glutamine + 2-oxoglutarate + NADPH + H(+)
- GltB2, Glutamate synthase domain 2 (COG0069; EC 1.4.1.13): CWOE_RS09065 (WP_012933294.1, 1509 aa), CWOE_RS09340 (WP_012933351.1, 396 aa)
  2 L-glutamate + NADP(+) = L-glutamine + 2-oxoglutarate + NADPH + H(+)
- GltB3, Glutamate synthase domain 3 (COG0070; EC 1.4.1.13): CWOE_RS09065 (WP_012933294.1, 1509 aa)
  2 L-glutamate + NADP(+) = L-glutamine + 2-oxoglutarate + NADPH + H(+)
- GltD, NADPH-dependent glutamate synthase small chain (COG0493; EC 1.4.1.13): CWOE_RS09070 (WP_012933295.1, 523 aa), CWOE_RS09740 (WP_012933432.1, 467 aa), CWOE_RS11880 (WP_012933859.1, 478 aa), CWOE_RS21280 (WP_012935705.1, 464 aa), CWOE_RS22135 (WP_012935876.1, 463 aa), CWOE_RS31110 (WP_012935441.1, 671 aa)
  2 L-glutamate + NADP(+) = L-glutamine + 2-oxoglutarate + NADPH + H(+)
